Fatty acid degradation - Zymoseptoria tritici
KEGG pathway ztr00071
Organism: Zymoseptoria tritici (Eukaryotes > Fungi > Ascomycetes > Dothideomycetes)
Genes are placed on KEGG's reference pathway by orthology. The organism may not use every step.
Class: Metabolism > Lipid metabolism

beta-Oxidation (module M00087, complete in this genome):
Step 1: Palmitoyl-CoA => trans-Hexadec-2-enoyl-CoA. Palmitoyl-CoA + FAD <=> trans-Hexadec-2-enoyl-CoA + FADH2 (R01279, EC 1.3.3.6, 1.3.8.7). Catalysed by acyl-CoA oxidase: MYCGRDRAFT_50735, MYCGRDRAFT_40497; acyl-CoA dehydrogenase: MYCGRDRAFT_74688, MYCGRDRAFT_85738, MYCGRDRAFT_38075.
Step 2: trans-Hexadec-2-enoyl-CoA <=> (S)-3-Hydroxyhexadecanoyl-CoA. (S)-3-Hydroxyhexadecanoyl-CoA <=> trans-Hexadec-2-enoyl-CoA + H2O (R04738, EC 4.2.1.17). Catalysed by enoyl-CoA hydratase: MYCGRDRAFT_38857.
Step 3: (S)-3-Hydroxyhexadecanoyl-CoA <=> 3-Oxopalmitoyl-CoA. (S)-3-Hydroxyhexadecanoyl-CoA + NAD+ <=> 3-Oxopalmitoyl-CoA + NADH + H+ (R04737, EC 1.1.1.35). Catalysed by 3-hydroxyacyl-CoA dehydrogenase: MYCGRDRAFT_65829.
Step 4: 3-Oxopalmitoyl-CoA <=> Tetradecanoyl-CoA + Acetyl-CoA. Tetradecanoyl-CoA + Acetyl-CoA <=> CoA + 3-Oxopalmitoyl-CoA (R03991, EC 2.3.1.16). Catalysed by acetyl-CoA acyltransferase 1: TH2 (MYCGRDRAFT_70038), TH3 (MYCGRDRAFT_76240), TH1 (MYCGRDRAFT_39163).
Step 5: Tetradecanoyl-CoA => trans-Tetradec-2-enoyl-CoA. Tetradecanoyl-CoA + FAD <=> trans-Tetradec-2-enoyl-CoA + FADH2 (R03990, EC 1.3.3.6, 1.3.8.7). Catalysed by acyl-CoA oxidase: MYCGRDRAFT_50735, MYCGRDRAFT_40497; acyl-CoA dehydrogenase: MYCGRDRAFT_74688, MYCGRDRAFT_85738, MYCGRDRAFT_38075.
Step 6: trans-Tetradec-2-enoyl-CoA <=> (S)-3-Hydroxytetradecanoyl-CoA. (S)-3-Hydroxytetradecanoyl-CoA <=> trans-Tetradec-2-enoyl-CoA + H2O (R04740, EC 4.2.1.17). Catalysed by enoyl-CoA hydratase: MYCGRDRAFT_38857.
Step 7: (S)-3-Hydroxytetradecanoyl-CoA <=> 3-Oxotetradecanoyl-CoA. (S)-3-Hydroxytetradecanoyl-CoA + NAD+ <=> 3-Oxotetradecanoyl-CoA + NADH (R04739, EC 1.1.1.35). Catalysed by 3-hydroxyacyl-CoA dehydrogenase: MYCGRDRAFT_65829.
Step 8: 3-Oxotetradecanoyl-CoA <=> Lauroyl-CoA + Acetyl-CoA. Lauroyl-CoA + Acetyl-CoA <=> CoA + 3-Oxotetradecanoyl-CoA (R03858, EC 2.3.1.16). Catalysed by acetyl-CoA acyltransferase 1: TH2, TH3, TH1.
Step 9: Lauroyl-CoA => 2-trans-Dodecenoyl-CoA. Lauroyl-CoA + FAD <=> 2-trans-Dodecenoyl-CoA + FADH2 (R03857, EC 1.3.3.6, 1.3.8.7). Catalysed by acyl-CoA oxidase: MYCGRDRAFT_50735, MYCGRDRAFT_40497; acyl-CoA dehydrogenase: MYCGRDRAFT_74688, MYCGRDRAFT_85738, MYCGRDRAFT_38075.
Step 10: 2-trans-Dodecenoyl-CoA <=> (S)-3-Hydroxydodecanoyl-CoA. (S)-3-Hydroxydodecanoyl-CoA <=> 2-trans-Dodecenoyl-CoA + H2O (R04170, EC 4.2.1.17). Catalysed by enoyl-CoA hydratase: MYCGRDRAFT_38857.
Step 11: (S)-3-Hydroxydodecanoyl-CoA <=> 3-Oxododecanoyl-CoA. (S)-3-Hydroxydodecanoyl-CoA + NAD+ <=> 3-Oxododecanoyl-CoA + NADH + H+ (R04741, EC 1.1.1.35). Catalysed by 3-hydroxyacyl-CoA dehydrogenase: MYCGRDRAFT_65829.
Step 12: 3-Oxododecanoyl-CoA <=> Decanoyl-CoA + Acetyl-CoA. Decanoyl-CoA + Acetyl-CoA <=> CoA + 3-Oxododecanoyl-CoA (R04742, EC 2.3.1.16). Catalysed by acetyl-CoA acyltransferase 1: TH2, TH3, TH1.
Step 13: Decanoyl-CoA => trans-Dec-2-enoyl-CoA. Decanoyl-CoA + FAD <=> trans-Dec-2-enoyl-CoA + FADH2 (R04754, EC 1.3.3.6, 1.3.8.7). Catalysed by acyl-CoA oxidase: MYCGRDRAFT_50735, MYCGRDRAFT_40497; acyl-CoA dehydrogenase: MYCGRDRAFT_74688, MYCGRDRAFT_85738, MYCGRDRAFT_38075.
Step 14: trans-Dec-2-enoyl-CoA <=> (S)-Hydroxydecanoyl-CoA. (S)-Hydroxydecanoyl-CoA <=> trans-Dec-2-enoyl-CoA + H2O (R04744, EC 4.2.1.17). Catalysed by enoyl-CoA hydratase: MYCGRDRAFT_38857.
Step 15: (S)-Hydroxydecanoyl-CoA <=> 3-Oxodecanoyl-CoA. (S)-Hydroxydecanoyl-CoA + NAD+ <=> 3-Oxodecanoyl-CoA + NADH + H+ (R04743, EC 1.1.1.35). Catalysed by 3-hydroxyacyl-CoA dehydrogenase: MYCGRDRAFT_65829.
Step 16: 3-Oxodecanoyl-CoA <=> Octanoyl-CoA + Acetyl-CoA. Octanoyl-CoA + Acetyl-CoA <=> CoA + 3-Oxodecanoyl-CoA (R03778, EC 2.3.1.16). Catalysed by acetyl-CoA acyltransferase 1: TH2, TH3, TH1.
Step 17: Octanoyl-CoA => trans-Oct-2-enoyl-CoA. Octanoyl-CoA + FAD <=> trans-Oct-2-enoyl-CoA + FADH2 (R03777, EC 1.3.3.6, 1.3.8.7). Catalysed by acyl-CoA oxidase: MYCGRDRAFT_50735, MYCGRDRAFT_40497; acyl-CoA dehydrogenase: MYCGRDRAFT_74688, MYCGRDRAFT_85738, MYCGRDRAFT_38075.
Step 18: trans-Oct-2-enoyl-CoA <=> (S)-3-Hydroxyoctanoyl-CoA. (S)-3-Hydroxyoctanoyl-CoA <=> trans-Oct-2-enoyl-CoA + H2O (R04746, EC 4.2.1.17). Catalysed by enoyl-CoA hydratase: MYCGRDRAFT_38857.
Step 19: (S)-3-Hydroxyoctanoyl-CoA <=> 3-Oxooctanoyl-CoA. (S)-3-Hydroxyoctanoyl-CoA + NAD+ <=> 3-Oxooctanoyl-CoA + NADH + H+ (R04745, EC 1.1.1.35). Catalysed by 3-hydroxyacyl-CoA dehydrogenase: MYCGRDRAFT_65829.
Step 20: 3-Oxooctanoyl-CoA <=> Hexanoyl-CoA + Acetyl-CoA. Hexanoyl-CoA + Acetyl-CoA <=> CoA + 3-Oxooctanoyl-CoA (R04747, EC 2.3.1.16). Catalysed by acetyl-CoA acyltransferase 1: TH2, TH3, TH1.
Step 21: Hexanoyl-CoA => trans-Hex-2-enoyl-CoA. Hexanoyl-CoA + FAD <=> trans-Hex-2-enoyl-CoA + FADH2 (R04751, EC 1.3.3.6, 1.3.8.5, 1.3.8.7). Catalysed by acyl-CoA oxidase: MYCGRDRAFT_50735, MYCGRDRAFT_40497; acyl-CoA dehydrogenase: MYCGRDRAFT_74688, MYCGRDRAFT_85738, MYCGRDRAFT_38075; short-chain 2-methylacyl-CoA dehydrogenase: MYCGRDRAFT_104112.
Step 22: trans-Hex-2-enoyl-CoA <=> (S)-Hydroxyhexanoyl-CoA. (S)-Hydroxyhexanoyl-CoA <=> trans-Hex-2-enoyl-CoA + H2O (R04749, EC 4.2.1.17). Catalysed by enoyl-CoA hydratase: MYCGRDRAFT_38857.
Step 23: (S)-Hydroxyhexanoyl-CoA <=> 3-Oxohexanoyl-CoA. (S)-Hydroxyhexanoyl-CoA + NAD+ <=> 3-Oxohexanoyl-CoA + NADH + H+ (R04748, EC 1.1.1.35). Catalysed by 3-hydroxyacyl-CoA dehydrogenase: MYCGRDRAFT_65829.
Step 24: 3-Oxohexanoyl-CoA <=> Butanoyl-CoA + Acetyl-CoA. Acetyl-CoA + Butanoyl-CoA <=> CoA + 3-Oxohexanoyl-CoA (R01177, EC 2.3.1.16, 2.3.1.9). Catalysed by acetyl-CoA C-acetyltransferase: ERG10 (MYCGRDRAFT_104498), MYCGRDRAFT_65302; acetyl-CoA acyltransferase 1: TH2, TH3, TH1.
Step 25: Butanoyl-CoA => Crotonoyl-CoA. Butanoyl-CoA + FAD <=> FADH2 + Crotonoyl-CoA (R01175, EC 1.3.3.6, 1.3.8.7). Catalysed by acyl-CoA oxidase: MYCGRDRAFT_50735, MYCGRDRAFT_40497; acyl-CoA dehydrogenase: MYCGRDRAFT_74688, MYCGRDRAFT_85738, MYCGRDRAFT_38075; short-chain 2-methylacyl-CoA dehydrogenase: MYCGRDRAFT_104112.
Step 26: Crotonoyl-CoA <=> (S)-3-Hydroxybutanoyl-CoA. (S)-3-Hydroxybutanoyl-CoA <=> Crotonoyl-CoA + H2O (R03026, EC 4.2.1.17). Catalysed by enoyl-CoA hydratase: MYCGRDRAFT_38857.
Step 27: (S)-3-Hydroxybutanoyl-CoA <=> Acetoacetyl-CoA. (S)-3-Hydroxybutanoyl-CoA + NAD+ <=> Acetoacetyl-CoA + NADH + H+ (R01975, EC 1.1.1.35). Catalysed by 3-hydroxyacyl-CoA dehydrogenase: MYCGRDRAFT_65829.
Step 28: Acetoacetyl-CoA <=> Acetyl-CoA. 2 Acetyl-CoA <=> CoA + Acetoacetyl-CoA (R00238, EC 2.3.1.16, 2.3.1.9). Catalysed by acetyl-CoA C-acetyltransferase: ERG10, MYCGRDRAFT_65302; acetyl-CoA acyltransferase 1: TH2, TH3, TH1.

Further reactions:
- Hexadecanoic acid <=> Palmitoyl-CoA. ATP + Hexadecanoic acid + CoA <=> AMP + Palmitoyl-CoA + Diphosphate (R01280, EC 6.2.1.3). Catalysed by long-chain-fatty-acid---CoA ligase: MYCGRDRAFT_86257, MYCGRDRAFT_68560.
- Glutaryl-CoA => Crotonoyl-CoA. Glutaryl-CoA + FAD <=> FADH2 + Crotonoyl-CoA + CO2 (R02487, EC 1.3.8.6). Catalysed by glutaryl-CoA dehydrogenase: MYCGRDRAFT_73508.
- cis,cis-3,6-Dodecadienoyl-CoA <=> trans,cis-Lauro-2,6-dienoyl-CoA (R04756, EC 5.3.3.8). Catalysed by Delta3-Delta2-enoyl-CoA isomerase: MYCGRDRAFT_96942, MYCGRDRAFT_39608, MYCGRDRAFT_48587.
- Primary alcohol <=> Aldehyde. Primary alcohol + NAD+ <=> Aldehyde + NADH + H+ (R00623, EC 1.1.1.1). Catalysed by S-(hydroxymethyl)glutathione dehydrogenase / alcohol dehydrogenase: MYCGRDRAFT_54449; alcohol dehydrogenase, propanol-preferring: MYCGRDRAFT_101210, MYCGRDRAFT_71659, MYCGRDRAFT_67342, MYCGRDRAFT_16721, MYCGRDRAFT_102841, MYCGRDRAFT_60749.
- Aldehyde <=> Fatty acid. Aldehyde + NAD+ + H2O <=> Fatty acid + NADH + H+ (R00631, EC 1.2.1.3). Catalysed by aldehyde dehydrogenase (NAD+): ALD1 (MYCGRDRAFT_105791), MYCGRDRAFT_109704, MYCGRDRAFT_41337, ALD3 (MYCGRDRAFT_48122), ALD2 (MYCGRDRAFT_39109).
- Fatty acid => alpha-Hydroxy fatty acid. [Reduced NADPH---hemoprotein reductase] + Fatty acid + Oxygen <=> alpha-Hydroxy fatty acid + [Oxidized NADPH---hemoprotein reductase] + H2O (R04121, EC 1.14.14.1). Catalysed by cytochrome P450 / NADPH-cytochrome P450 reductase: CYP-50 (MYCGRDRAFT_70343), CYP-40 (MYCGRDRAFT_100796).

Modules complete in this genome:
- beta-Oxidation, acyl-CoA synthesis (M00086)
- beta-Oxidation (M00087)
